Mucin type O-glycan biosynthesis - Anthonomus grandis grandis (boll weevil)
KEGG pathway agrg00512
Organism: Anthonomus grandis grandis (boll weevil) (Eukaryotes > Animals > Insects > Coleoptera)
Genes are placed on KEGG's reference pathway by orthology. The organism may not use every step.
Only part of this genome's gene assignments is listed here.
Class: Metabolism > Glycan biosynthesis and metabolism

O-glycans are a class of glycans that modify serine or threonine residues of proteins. Biosynthesis of O-glycans starts from the transfer of N-acetylgalactosamine (GalNAc) to serine or threonine. The first GalNAc may be extended with sugars including galactose, N-acetylglucosamine, fucose, or sialic acid, but not mannose, glucose, or xylose. Depending on the sugars added, there are four common O-glycan core structures, cores 1 through 4, and an additional four, cores 5 though 8. Mucins are highly O-glycosylated glycoproteins ubiquitous in mucous secretions on cell surfaces and in body fluids. Mucin O-glycans can be branched, and many sugars or groups of sugars are antigenic. Important modifications of mucin O-glycans include O-acetylation of sialic acid and O-sulfation of galactose and N-acetylglucosamine.

## Reactions
  [Protein]-L-serine + UDP-N-acetyl-D-galactosamine => Tn antigen. UDP-N-acetyl-D-galactosamine + [Protein]-L-serine <=> UDP + Tn antigen (R05907, EC 2.4.1.41). Catalysed by polypeptide N-acetylgalactosaminyltransferase: Pgant1 (126733523), 126737231, 126737599, Pgant5 (126737967), 126738165, Pgant6 (126738857), Pgant9 (126739778), 126745681.
  Tn antigen => Thomsen-Friedenreich antigen. UDP-D-galactose + Tn antigen <=> UDP + Thomsen-Friedenreich antigen (R05908, EC 2.4.1.122). Catalysed by glycoprotein-N-acetylgalactosamine 3-beta-galactosyltransferase: 126739623, C1GalTA (126744950), 126746293.
